One subsystem of EMBL GEMs Gordonia kroppenstedtii DSM 45133 NP8 5, a genome-scale metabolic model of Gordonia kroppenstedtii DSM 45133 NP8 5: 63 reactions and 41 genes.
The model file names no subsystems; reactions are grouped by the subsystem or pathway that their identifiers have in BiGG, VMH, KEGG or MetaCyc, so a group may be only a fragment of its pathway.

reaction | equation | compartment | EC | gene rule | PMID
D-alanine-D-alanine ligase (reversible) | 2 D-Alanine + ATP <=> ADP + D-Alanyl-D-alanine + H+ + Phosphate | cytosol | 6.3.2.4 | WP_026303797.1 | -
UDP-N-acetylmuramoyl-L-alanyl-D-glutamyl-meso-2,6-diaminopimeloyl-D-alanyl-D-alanine synthetase | D-Alanyl-D-alanine + ATP + UDP-N-acetylmuramoyl-L-alanyl-D-gamma-glutamyl-meso-2,6-diaminopimelate => ADP + H+ + Phosphate + UDP-N-acetylmuramoyl-L-alanyl-D-glutamyl-meso-2,6-diaminopimeloyl-D-alanyl-D-alanine | cytosol | 6.3.2.10 | WP_018180358.1 | -
Phospho-N-acetylmuramoyl-pentapeptide-transferase (meso-2,6-diaminopimelate) | Undecaprenyl phosphate + UDP-N-acetylmuramoyl-L-alanyl-D-glutamyl-meso-2,6-diaminopimeloyl-D-alanyl-D-alanine => Undecaprenyl-diphospho-N-acetylmuramoyl-L-alanyl-D-glutamyl-meso-2,6-diaminopimeloyl-D-alanyl-D-alanine + UMP | cytosol | 2.7.8.13 | WP_018180017.1 | -
UDP-N-acetylglucosamine-N-acetylmuramyl-(pentapeptide)pyrophosphoryl-undecaprenol N-acetylglucosamine transferase | UDP-N-acetyl-D-glucosamine + Undecaprenyl-diphospho-N-acetylmuramoyl-L-alanyl-D-glutamyl-meso-2,6-diaminopimeloyl-D-alanyl-D-alanine => H+ + Undecaprenyl-diphospho-N-acetylmuramoyl-(N-acetylglucosamine)-L-ala-D-glu-meso-2,6-diaminopimeloyl-D-ala-D-ala + UDP | cytosol | 2.4.1.227 | WP_018180014.1 | -
PBP substrate translocator | Undecaprenyl-diphospho-N-acetylmuramoyl-(N-acetylglucosamine)-L-ala-D-glu-meso-2,6-diaminopimeloyl-D-ala-D-ala [cytosol] <=> Undecaprenyl-diphospho-N-acetylmuramoyl-(N-acetylglucosamine)-L-ala-D-glu-meso-2,6-diaminopimeloyl-D-ala-D-ala [extracellular space] | several | - | - | -
Ethanolamine ammonia-lyase | Ethanolamine => Acetaldehyde + Ammonium | cytosol | 4.3.1.7 | - | -
Fatty-acid-CoA ligase (decanoate transport via vectoral Co-A coupling) | ATP [cytosol] + CoA [cytosol] + Decanoate (n-C10:0) [periplasm] + H+ [periplasm] => AMP [cytosol] + Decanoyl-CoA (n-C10:0CoA) [cytosol] + H+ [cytosol] + Diphosphate [cytosol] | several | - | WP_018177346.1 or WP_018178097.1 or WP_018178624.1 or WP_018180794.1 or WP_026303306.1 or WP_051092691.1 | -
Fatty-acid-CoA ligase (dodecanoate transport via vectoral Co-A coupling) | ATP [cytosol] + CoA [cytosol] + Dodecanoate (n-C12:0) [periplasm] + H+ [periplasm] => AMP [cytosol] + Dodecanoyl-CoA (n-C12:0CoA) [cytosol] + H+ [cytosol] + Diphosphate [cytosol] | several | - | WP_018177346.1 or WP_018178097.1 or WP_018178624.1 or WP_018180794.1 or WP_026303306.1 or WP_051092691.1 | -
Fatty-acid-CoA ligase (tetradecanoate transport via vectoral Co-A coupling) | ATP [cytosol] + CoA [cytosol] + H+ [periplasm] + Tetradecanoate (n-C14:0) [periplasm] => AMP [cytosol] + H+ [cytosol] + Diphosphate [cytosol] + Tetradecanoyl-CoA (n-C14:0CoA) [cytosol] | several | - | WP_018177346.1 or WP_018178097.1 or WP_018178624.1 or WP_018180794.1 or WP_026303306.1 or WP_051092691.1 | -
Fatty-acid-CoA thioesterase (tetradecanoate) | H2O + Tetradecanoyl-CoA (n-C14:0CoA) => CoA + H+ + Tetradecanoate (n-C14:0) | cytosol | 3.1.2.2 | WP_018179258.1 or WP_018179730.1 | -
Acyl-[acyl-carrier-protein] synthetase (n-C14:0) | Acyl carrier protein + ATP + Tetradecanoate (n-C14:0) => AMP + Myristoyl-ACP (n-C14:0ACP) + Diphosphate | cytosol | 6.2.1.20 | WP_018178985.1 | -
Fatty-acid-CoA ligase (tetradecenoate transport via vectoral Co-A coupling) | ATP [cytosol] + CoA [cytosol] + H+ [periplasm] + Tetradecenoate (n-C14:1) [periplasm] => AMP [cytosol] + H+ [cytosol] + Diphosphate [cytosol] + Tetradecenoyl-CoA (n-C14:1CoA) [cytosol] | several | - | WP_018177346.1 or WP_018178097.1 or WP_018178624.1 or WP_018180794.1 or WP_026303306.1 or WP_051092691.1 | -
Fatty-acid-CoA thioesterase (tetradecenoate) | H2O + Tetradecenoyl-CoA (n-C14:1CoA) => CoA + H+ + Tetradecenoate (n-C14:1) | cytosol | - | - | -
Fatty-acid-CoA ligase (hexadecanoate transport via vectoral Co-A coupling) | ATP [cytosol] + CoA [cytosol] + H+ [periplasm] + Hexadecanoate (n-C16:0) [periplasm] => AMP [cytosol] + H+ [cytosol] + Palmitoyl-CoA (n-C16:0CoA) [cytosol] + Diphosphate [cytosol] | several | - | WP_018177346.1 or WP_018178097.1 or WP_018178624.1 or WP_018180794.1 or WP_026303306.1 or WP_051092691.1 | -
Fatty-acid-CoA thioesterase (hexadecanoate) | H2O + Palmitoyl-CoA (n-C16:0CoA) => CoA + H+ + Hexadecanoate (n-C16:0) | cytosol | 3.1.2.22 | WP_018179258.1 or WP_018179730.1 | -
Acyl-[acyl-carrier-protein] synthetase  (n-C16:0) | Acyl carrier protein + ATP + Hexadecanoate (n-C16:0) => AMP + Palmitoyl-ACP (n-C16:0ACP) + Diphosphate | cytosol | 6.2.1.20 | WP_018178985.1 | -
Fatty-acid-CoA ligase (hexadecenoate transport via vectoral Co-A coupling) | ATP [cytosol] + CoA [cytosol] + H+ [periplasm] + Hexadecenoate (n-C16:1) [periplasm] => AMP [cytosol] + H+ [cytosol] + Hexadecenoyl-CoA (n-C16:1CoA) [cytosol] + Diphosphate [cytosol] | several | - | WP_018177346.1 or WP_018178097.1 or WP_018178624.1 or WP_018180794.1 or WP_026303306.1 or WP_051092691.1 | -
Fatty-acid-CoA thioesterase (hexadecenoate) | H2O + Hexadecenoyl-CoA (n-C16:1CoA) => CoA + H+ + Hexadecenoate (n-C16:1) | cytosol | - | WP_018179258.1 | -
Acyl-[acyl-carrier-protein] synthetase  (n-C16:1) | Acyl carrier protein + ATP + Hexadecenoate (n-C16:1) => AMP + Cis-hexadec-9-enoyl-[acyl-carrier protein] (n-C16:1) + Diphosphate | cytosol | - | WP_018178985.1 | -
3-oxoacyl-[acyl-carrier-protein] synthase (n-C18:1) | H+ + Cis-hexadec-9-enoyl-[acyl-carrier protein] (n-C16:1) + Malonyl-[acyl-carrier protein] => 3-oxo-cis-vacc-11-enoyl-[acyl-carrier protein] + Acyl carrier protein + CO2 | cytosol | 2.3.1.179 | - | -
3-oxoacyl-[acyl-carrier-protein] reductase (n-C18:1) | 3-oxo-cis-vacc-11-enoyl-[acyl-carrier protein] + H+ + NADPH => (R)-3-hydroxy-cis-vacc-11-enoyl-[acyl-carrier protein] + NADP+ | cytosol | 1.1.1.100 | WP_018178684.1 or WP_018178857.1 or WP_018180795.1 or WP_026303161.1 or WP_026303811.1 | -
3-hydroxyacyl-[acyl-carrier-protein] dehydratase (n-C18:1) | (R)-3-hydroxy-cis-vacc-11-enoyl-[acyl-carrier protein] => H2O + Trans-3-cis-11-vacceoyl-[acyl-carrier protein] | cytosol | 4.2.1.61 | - | -
Enoyl-[acyl-carrier-protein] reductase (NADH) (n-C18:1) | H+ + NADH + Trans-3-cis-11-vacceoyl-[acyl-carrier protein] => NAD+ + Cis-octadec-11-enoyl-[acyl-carrier protein] (n-C18:1) | cytosol | 1.3.1.9 | WP_018177960.1 | -
Acyl-[acyl-carrier-protein] synthetase  (n-C18:1) | Acyl carrier protein + ATP + Octadecenoate (n-C18:1) => AMP + Cis-octadec-11-enoyl-[acyl-carrier protein] (n-C18:1) + Diphosphate | cytosol | - | WP_018178985.1 | -
Acyl-[acyl-carrier-protein] synthetase  (n-C18:0) | Acyl carrier protein + ATP + Octadecanoate (n-C18:0) => AMP + Octadecanoyl-ACP (n-C18:0ACP) + Diphosphate | cytosol | 6.2.1.20 | WP_018178985.1 | -
Acyl-[acyl-carrier-protein] synthetase  (n-C12:0) | Acyl carrier protein + ATP + Dodecanoate (n-C12:0) => AMP + Dodecanoyl-ACP (n-C12:0ACP) + Diphosphate | cytosol | 6.2.1. | WP_018178985.1 | -
Acyl-[acyl-carrier-protein] synthetase  (n-C10:0) | Acyl carrier protein + ATP + Decanoate (n-C10:0) => AMP + Decanoyl-ACP (n-C10:0ACP) + Diphosphate | cytosol | 6.2.1.20 | WP_018178985.1 | -
3-oxoacyl-[acyl-carrier-protein] synthase (n-C12:0) | Decanoyl-ACP (n-C10:0ACP) + H+ + Malonyl-[acyl-carrier protein] => 3-Oxododecanoyl-[acyl-carrier protein] + Acyl carrier protein + CO2 | cytosol | 2.3.1.86 | - | -
3-oxoacyl-[acyl-carrier-protein] reductase (n-C12:0) | 3-Oxododecanoyl-[acyl-carrier protein] + H+ + NADPH <=> (R)-3-Hydroxydodecanoyl-[acyl-carrier protein] + NADP+ | cytosol | 2.3.1.86 | WP_018178684.1 or WP_018178857.1 or WP_018180795.1 or WP_026303161.1 or WP_026303811.1 | -
3-hydroxyacyl-[acyl-carrier-protein] dehydratase (n-C12:0) | (R)-3-Hydroxydodecanoyl-[acyl-carrier protein] => H2O + Trans-Dodec-2-enoyl-[acyl-carrier protein] | cytosol | 4.2.1.59 | - | -
Enoyl-[acyl-carrier-protein] reductase (NADH) (n-C12:0) | H+ + NADH + Trans-Dodec-2-enoyl-[acyl-carrier protein] => Dodecanoyl-ACP (n-C12:0ACP) + NAD+ | cytosol | 2.3.1.- | WP_018177960.1 | -
Fatty-acid-CoA ligase (octadecanoate transport via vectoral Co-A coupling) | ATP [cytosol] + CoA [cytosol] + H+ [periplasm] + Octadecanoate (n-C18:0) [periplasm] => AMP [cytosol] + H+ [cytosol] + Diphosphate [cytosol] + Stearoyl-CoA (n-C18:0CoA) [cytosol] | several | - | WP_018177346.1 or WP_018178097.1 or WP_018178624.1 or WP_018180794.1 or WP_026303306.1 or WP_051092691.1 | -
Fatty-acid-CoA thioesterase (octadecanoate) | H2O + Stearoyl-CoA (n-C18:0CoA) => CoA + H+ + Octadecanoate (n-C18:0) | cytosol | 3.1.2.2 | WP_018179730.1 | -
Fatty-acid-CoA ligase (octadecenoate transport via vectoral Co-A coupling) | ATP [cytosol] + CoA [cytosol] + H+ [periplasm] + Octadecenoate (n-C18:1) [periplasm] => AMP [cytosol] + H+ [cytosol] + Octadecenoyl-CoA (n-C18:1CoA) [cytosol] + Diphosphate [cytosol] | several | - | WP_018177346.1 or WP_018178097.1 or WP_018178624.1 or WP_018180794.1 or WP_026303306.1 or WP_051092691.1 | -
Fatty-acid-CoA ligase (hexanoate transport via vectoral Co-A coupling) | ATP [cytosol] + CoA [cytosol] + H+ [periplasm] + Hexanoate (n-C6:0) [periplasm] => AMP [cytosol] + H+ [cytosol] + Hexanoyl-CoA (n-C6:0CoA) [cytosol] + Diphosphate [cytosol] | several | - | WP_018177346.1 or WP_018178097.1 or WP_018178624.1 or WP_018180794.1 or WP_026303306.1 or WP_051092691.1 | -
Fatty-acid-CoA ligase (octanoate transport via vectoral Co-A coupling) | ATP [cytosol] + CoA [cytosol] + H+ [periplasm] + Octanoate (n-C8:0) [periplasm] => AMP [cytosol] + H+ [cytosol] + Octanoyl-CoA (n-C8:0CoA) [cytosol] + Diphosphate [cytosol] | several | - | WP_018177346.1 or WP_018178097.1 or WP_018178624.1 or WP_018180794.1 or WP_026303306.1 or WP_051092691.1 | -
Fatty-acid-CoA thioesterase (octanoate) | H2O + Octanoyl-CoA (n-C8:0CoA) => CoA + H+ + Octanoate (n-C8:0) | cytosol | - | - | -
Glucosamine-1-phosphate N-acetyltransferase | Acetyl-CoA + D-Glucosamine 1-phosphate => N-Acetyl-D-glucosamine 1-phosphate + CoA + H+ | cytosol | 2.3.1.157 | WP_018177561.1 | -
UDP-N-acetylglucosamine diphosphorylase | N-Acetyl-D-glucosamine 1-phosphate + H+ + UTP => Diphosphate + UDP-N-acetyl-D-glucosamine | cytosol | 2.7.7.23 | WP_018177561.1 | -
UDP-N-acetylglucosamine 1-carboxyvinyltransferase | Phosphoenolpyruvate + UDP-N-acetyl-D-glucosamine => Phosphate + UDP-N-acetyl-3-O-(1-carboxyvinyl)-D-glucosamine | cytosol | 2.5.1.7 | WP_018180552.1 | -
UDP-N-acetylenolpyruvoylglucosamine reductase | H+ + NADPH + UDP-N-acetyl-3-O-(1-carboxyvinyl)-D-glucosamine => NADP+ + UDP-N-acetylmuramate | cytosol | 1.3.1.98 | WP_026303079.1 | -
UDP-N-acetylmuramoyl-L-alanine synthetase | L-Alanine + ATP + UDP-N-acetylmuramate => ADP + H+ + Phosphate + UDP-N-acetylmuramoyl-L-alanine | cytosol | 6.3.2.8 | WP_018180013.1 | -
UDP-N-acetylmuramoyl-L-alanyl-D-glutamate synthetase | ATP + D-Glutamate + UDP-N-acetylmuramoyl-L-alanine => ADP + H+ + Phosphate + UDP-N-acetylmuramoyl-L-alanyl-D-glutamate | cytosol | 6.3.2.9 | WP_026303727.1 | -
UDP-N-acetylmuramoyl-L-alanyl-D-glutamyl-meso-2,6-diaminopimelate synthetase | Meso-2,6-Diaminoheptanedioate + ATP + UDP-N-acetylmuramoyl-L-alanyl-D-glutamate => ADP + H+ + Phosphate + UDP-N-acetylmuramoyl-L-alanyl-D-gamma-glutamyl-meso-2,6-diaminopimelate | cytosol | 6.3.2.13 | WP_018180019.1 or WP_026303786.1 | -
Alpha-D-glucose cytidylyltransferase | CTP + D-Glucose 1-phosphate + H+ <=> Diphosphate + CDP-glucose | cytosol | 2.7.7.33 | - | -
CDP glucose 4 6 dehydratase | CDP-glucose => H2O + CDP-4-dehydro-6-deoxy-D-glucose | cytosol | 4.2.1.45 | - | -
CDP 4 dehydro 6 deoxyglucose reductase | H+ + NADH + CDP-4-dehydro-6-deoxy-D-glucose => H2O + NAD+ + CDP-4-dehydro-3-6-dideoxy-D-glucose | cytosol | - | - | -
CDP abequose synthase | H+ + NADH + CDP-4-dehydro-3-6-dideoxy-D-glucose => NAD+ + CDP-abequose | cytosol | - | - | -
Glucose-1-phosphate thymidylyltransferase | DTTP + D-Glucose 1-phosphate + H+ => DTDPglucose + Diphosphate | cytosol | 2.7.7.24 | WP_018180180.1 | -
DTDPglucose 4,6-dehydratase | DTDPglucose => DTDP-4-dehydro-6-deoxy-D-glucose + H2O | cytosol | 4.2.1.46 | WP_018180181.1 or WP_018180391.1 | -
DTDP-4-dehydrorhamnose 3,5-epimerase | DTDP-4-dehydro-6-deoxy-D-glucose => DTDP-4-dehydro-6-deoxy-L-mannose | cytosol | 5.1.3.13 | WP_018180179.1 | -
DTDP-4-dehydrorhamnose reductase | DTDP-4-dehydro-6-deoxy-L-mannose + H+ + NADPH => DTDP-L-rhamnose + NADP+ | cytosol | 1.1.1.133 | WP_018180618.1 | -
UTP-glucose-1-phosphate uridylyltransferase (irreversible) | D-Glucose 1-phosphate + H+ + UTP => Diphosphate + UDPglucose | cytosol | 2.7.7.9 | WP_018178491.1 | -
UDPglucose 6-dehydrogenase | H2O + 2 NAD+ + UDPglucose => 3 H+ + 2 NADH + UDP-D-glucuronate | cytosol | 1.1.1.22 | WP_018178121.1 | -
Glutamine-fructose-6-phosphate transaminase | D-Fructose 6-phosphate + L-Glutamine => D-Glucosamine 6-phosphate + L-Glutamate | cytosol | 2.6.1.16 | WP_018180829.1 | -
Phosphoglucosamine mutase | D-Glucosamine 1-phosphate <=> D-Glucosamine 6-phosphate | cytosol | 5.4.2.10 | - | -
Glutamate racemase | D-Glutamate <=> L-Glutamate | cytosol | 5.1.1.3 | WP_018179525.1 | -
Myo-inositol 1-phosphatase | H2O + 1D-myo-Inositol 1-phosphate => Myo-Inositol + Phosphate | cytosol | 3.1.3.25 | WP_018179719.1 or WP_018179835.1 | -
O-antigen Acetyl-Transferase | Acetyl-CoA + Undecaprenyl diphosphate galactose-rhamnose-mannose-abequose => CoA + Undecaprenyl diphosphate galactose-rhamnose-mannose-abequose-acetyl | cytosol | - | - | -
Undecaprenyl-diphosphatase | H2O + Undecaprenyl diphosphate => H+ + Phosphate + Undecaprenyl phosphate | cytosol | - | WP_018178805.1 or WP_018180927.1 or WP_026303569.1 | -
Undecaprenyl-diphosphatase (periplasm) | H2O + Undecaprenyl diphosphate => H+ + Phosphate + Undecaprenyl phosphate | extracellular space | - | WP_018180927.1 | -
GDP-mannose phyrophosphatase | GDP-D-mannose + H2O => GMP + 2 H+ + D-Mannose 1-phosphate | cytosol | 3.6.1.21 | - | -
Mannose-1-phosphate guanylyltransferase (GDP) | GDP + H+ + D-Mannose 1-phosphate => GDP-D-mannose + Phosphate | cytosol | 2.7.7.22 | WP_018180616.1 | -

Subsystem: Cell Envelope Biosynthesis